UMP biosynthesis I

Organism: Zea mays Ms71
Source: MaizeGDB_E2P2_Ms71 E2P2 pathway table (computationally predicted pathway/genome database)

Reactions in order:
1. 2 ATP + L-glutamine + hydrogen carbonate + H2O => L-glutamate + carbamoyl phosphate + 2 ADP + phosphate + 2 H+ (EC 6.3.5.5; CARBPSYN-RXN)
   enzyme: carbamoyl-phosphate synthase (glutamine-hydrolyzing), encoded by Zm00035ab165190, Zm00035ab194540, Zm00035ab261580, Zm00035ab370570
2. L-aspartate + carbamoyl phosphate => H+ + N-carbamoyl-L-aspartate + phosphate (EC 2.1.3.2; ASPCARBTRANS-RXN)
   enzyme: aspartate carbamoyltransferase, encoded by Zm00035ab183110, Zm00035ab428620
3. H+ + N-carbamoyl-L-aspartate => (S)-dihydroorotate + H2O (EC 3.5.2.3; DIHYDROOROT-RXN)
   enzyme: dihydroorotase, encoded by Zm00035ab157950
4. an electron-transfer quinone + (S)-dihydroorotate [in] => an electron-transfer quinol + orotate [in] (EC 1.3.5.2; DIHYDROOROTATE-DEHYDROGENASE-RXN; location: inner membrane (sensu Gram-negative Bacteria))
   enzyme: dihydroorotate dehydrogenase (quinone), encoded by Zm00035ab450920
5. 5-phospho-α-D-ribose 1-diphosphate + orotate => orotidine 5'-phosphate + diphosphate (EC 2.4.2.10; OROPRIBTRANS-RXN)
   enzyme: orotate phosphoribosyltransferase, encoded by Zm00035ab145350, Zm00035ab145360, Zm00035ab157120, Zm00035ab376660
6. orotidine 5'-phosphate + H+ => UMP + CO2 (EC 4.1.1.23; OROTPDECARB-RXN)
   enzyme: orotidine-5'-phosphate decarboxylase, encoded by Zm00035ab145350, Zm00035ab145360, Zm00035ab157120, Zm00035ab376660

Genes (12): Zm00035ab165190, Zm00035ab194540, Zm00035ab261580, Zm00035ab370570, Zm00035ab183110, Zm00035ab428620, Zm00035ab157950, Zm00035ab450920, Zm00035ab145350, Zm00035ab145360, Zm00035ab157120, Zm00035ab376660

Identifier: PWY-5686
Synonyms: uridine-5'-phosphate biosynthesis I; de novo biosynthesis of uridine-5'-phosphate I; de novo biosynthesis of uridine-5'-monophosphate I
Pathway class: UMP Biosynthesis
Linked pathways: UMP -> UTP and CTP de novo biosynthesis; L-aspartate -> L-aspartate biosynthesis; L-glutamine -> L-glutamine biosynthesis I
Evidence in the reference record: experimental

Summary (from the reference record of this pathway):
General background: Besides purines (see superpathway of purine nucleotides de novo biosynthesis I) pyrimidines represent the other class of nucleotides found in all living organisms. Pyrimidines belong to the most important cellular components involved in growth, development and reproduction of plants as well as a large number of essential metabolic progressions such as interconversions from sugar to polysaccharides to glycoproteins and phospholipids [PMID 12369616] [PMID 14977572] [PMID 16024685] [PMID 16669783]. The de novo biosynthesis of pyrimidine nucleotide (this pathway) appears to be one of the most ancient biochemical pathways as it is evolutionary conserved in all species. Although the enzymatic steps in this pathway are conserved throughout all living beings some differences in the enzymes are perceptible between plants and other organisms. While in plants the first three steps are catalyzed by three different proteins such as in bacteria mammals proceed via one multifunctional protein, i.e. CAD (Carbamoylphosphate/synthase-Aspartate/transcarbamoylase-Dihydroorotase) [PMID 8619816]. But then, the last two steps of the pathway are carried out by a bi-functional enzyme in plants and mammals (UMP synthetase) [PMID 2876681] [PMID 9490773] whereas bacteria express two separate proteins for that purpose. Insofar, the plant pathway in terms of enzymes resembles a chimera between prokaryotes and other eukaryotic organisms. All the enzymatic steps but one takes place in the chloroplast [PMID 16664505]. The one exception is the reaction catalyzed by dihydroorotate dehydrogenase, forming orotate (OA) from dihydroorotate (DHO) that has been found to occur in the mitochondria. Therefore the de novo pyrimidine biosynthesis pathway is distributed between two different subcellular locations implying the involvement of transporters. These transporters have to organize the transport of DHO into and OR out of the mitochondria to provide the UMP synthase with the substrate for the final reaction that forms UMP. So far, none of those transporters have been identified yet but recent research concerning a large family of nucleoside transporters in Arabidopsis thaliana indicate that some of them may be functional complementary to transporters involved in yeast pyrimidine metabolism such as the yeast uracil permease [PMID 12810710]. About the pathway: The de novo pyrimidine nucleotide biosynthetic pathway comprises of six enzymatic steps converting carbamoyl phosphate (CP), aspartate and 5-phosphoribosyl-1-pyrophosphate (PRPP) to the first pyrimidin, i.e. uridine-5'-monophosphate (UMP). The first enzyme, carbamoylphosphate synthase (CPSase) forms carbamoyl-phosphate which is not only an intermediate of pyrimidine synthesis but also a precursor for arginine biosynthesis I (via L-ornithine). The CPAse in plants consists of two subunits which are encoded by different genes. The small subunit (CarA - At3g27740) of CPAse exhibits glutamine amidotransferase activity (EC 6.3.5.5) whereas the large subunit (CarB - At1g29900) catalyzes the CPAse reaction (see ammonium + CO2 + 2 ATP + H2O → carbamoyl-phosphate + 2 ADP + phosphate + 3 H+) and is discussed as having regulatory properties. However, the enzyme has not yet been isolated and functionally characterized in Arabidosis. The next step catalyzed by aspartate transcarbamoylase (ATCase) condensates CP with aspartate and forms carbamoylaspartate (CA) [PMID 8041358] which is cyclizised in the following reaction top form the pyrimidine ring in dihydroorotate. The cDNA of Arabidopsis thaliana encoding for the corresponding enzyme, i.e. dihydroorotase has been isolated but remains to be characterized. The dihydroorotic dehydrogenase, the enzyme oxidizing dihydroorotate to yield orotate has been identified in Arabidopsis by functional complementation of auxotrophic yeast mutants [PMID 1303803] and its purified form shown to be structurally and biochemically different from the corresponding animal enzyme [PMID 12372626]. The final two steps, the condensation of orotate with PRPP forming orotidine 5'-monophosphate (OMP) followed by the decarboylation or OMP to finally form UMP is carried out by the bi-functional UMP synthase. The gene encoding this enzyme merges orotate phosphoribosyltransferase activity (5'-domain) and orotidylate decarboxylase acitivity (3'-domain) which has been shown by functional complementation in yeast mutants deficient in either one of those activities [PMID 8041358]. This step is considered as the rate-limiting step of the overall de novo biosynthesis of pyrimidine nucleotides [PMID 9490773].
